Galactose metabolism in Deinococcus peraridilitoris DSM 19664

Class: Carbohydrate metabolism. Proteins placed by automatic annotation (unreviewed entries).

Member: UDP-glucose--hexose-1-phosphate uridylyltransferase (EC 2.7.7.12). Genes: Deipe_0352 (K9ZYD5)
  alpha-D-galactose 1-phosphate + UDP-alpha-D-glucose = alpha-D-glucose 1-phosphate + UDP-alpha-D-galactose [RHEA:13989]
Member: UDP-glucose 4-epimerase (EC 5.1.3.2). Genes: Deipe_2372 (L0A493)
  UDP-alpha-D-glucose = UDP-alpha-D-galactose [RHEA:22168]
